Organism: Actinidia chinensis
Source: MapMan bin assignment (PLAZA 5.0)

Genes assigned to this bin (1):
- Actinidia15825

MapMan bin: DNA damage response > base excision repair (BER) > DNA repair protein (XRCC1)
Identifier: 14.5.7
Parent bin: DNA damage response > base excision repair (BER)
